Archaeosine-tRNA biosynthesis in Marine Group I thaumarchaeote

Class: tRNA modification. Proteins placed by automatic annotation (unreviewed entries).

Member: tRNA-guanine(15) transglycosylase (EC 2.4.2.48). Genes: tgtA (HX834_02230, A0A7K4N023)
  guanosine(15) in tRNA + 7-cyano-7-carbaguanine = 7-cyano-7-carbaguanosine(15) in tRNA + guanine [RHEA:43164]
